Bacillus velezensis YJ11-1-4
============================

Carbohydrate-active enzymes of this genome, by CAZy family (locus or protein name [GenBank protein]).
Taxonomy ID: 492670
Lineage: cellular organisms; Bacteria; Bacillati; Bacillota; Bacilli; Caryophanales; Bacillaceae; Bacillus; Bacillus subtilis group; Bacillus amyloliquefaciens group
Glycoside Hydrolases (GH) in 37 proteins; GlycosylTransferases (GT) in 41 proteins; Polysaccharide Lyases (PL) in 3 proteins; Carbohydrate Esterases (CE) in 8 proteins; Auxiliary Activitys (AA) in 1 proteins; Carbohydrate-Binding Modules (CBM) in 16 proteins

GH1
  AAV30_09705 [AKF76414.1]
  AAV30_13230 [AKF77062.1]
  AAV30_01075 [AKF74857.1]
GH3
  AAV30_18160 [AKF77938.1]
GH4
  AAV30_05395 [AKF75625.1]
  AAV30_01145 [AKF74869.1]
  AAV30_15160 [AKF77396.1]
GH5+CBM3
  AAV30_10320 [AKF76524.1]
GH11
  AAV30_02120 [AKF75048.1]
GH13
  AAV30_17680 [AKF77856.1]
  AAV30_04840 [AKF75548.1]
GH13+CBM26
  AAV30_17590 [AKF77839.1]
GH16
  AAV30_00930 [AKF74828.1]
GH23
  AAV30_09945 [AKF76460.1]
GH26
  AAV30_01060 [AKF74854.1]
GH30
  AAV30_09710 [AKF76415.1]
  AAV30_10300 [AKF76521.1]
GH32
  AAV30_01375 [AKF74908.1]
  AAV30_00260 [AKF74711.1]
  AAV30_03090 [AKF75228.1]
GH43
  AAV30_00850 [AKF74815.1]
  AAV30_06035 [AKF75741.1]
GH43+CBM6
  AAV30_10295 [AKF76520.1]
GH43+CBM91
  AAV30_10670 [AKF76588.1]
GH46
  AAV30_04140 [AKF75420.1]
GH51
  AAV30_06185 [AKF75767.1]
  AAV30_06080 [AKF75749.1]
GH53
  AAV30_13260 [AKF77067.1]
GH68
  AAV30_00265 [AKF74712.1]
GH73
  AAV30_04945 [AKF75566.1]
  AAV30_02550 [AKF75124.1]
  AAV30_09300 [AKF76338.1]
GH126
  AAV30_17010 [AKF77729.1]
GH171
  AAV30_18165 [AKF77939.1]
GHnc
  AAV30_15145 [AKF77393.1]
GT1
  AAV30_13175 [AKF77053.1]
  AAV30_16330 [AKF77607.1]
  AAV30_09800 [AKF76433.1]
GT2
  AAV30_16995 [AKF77726.1]
  AAV30_12955 [AKF77013.1]
  AAV30_12825 [AKF76988.1]
  AAV30_02525 [AKF78122.1]
  AAV30_15545 [AKF77468.1]
  AAV30_15580 [AKF77475.1]
  AAV30_03190 [AKF75245.1]
  AAV30_15000 [AKF77366.1]
  AAV30_03205 [AKF75248.1]
  AAV30_02570 [AKF75128.1]
  AAV30_09590 [AKF76393.1]
  AAV30_02650 [AKF75143.1]
  AAV30_01435 [AKF74918.1]
  AAV30_03215 [AKF75250.1]
  AAV30_01405 [AKF78113.1]
GT4
  AAV30_00320 [AKF74721.1]
  AAV30_08675 [AKF76231.1]
  AAV30_02655 [AKF75144.1]
  AAV30_03185 [AKF75244.1]
  AAV30_00335 [AKF74724.1]
  AAV30_03195 [AKF75246.1]
  AAV30_02630 [AKF75139.1]
  AAV30_09085 [AKF76296.1]
GT8
  AAV30_01190 [AKF74877.1]
GT26
  AAV30_02560 [AKF75126.1]
GT28
  AAV30_11830 [AKF76804.1]
  AAV30_09455 [AKF76366.1]
GT51
  AAV30_08740 [AKF76242.1]
  AAV30_04715 [AKF78140.1]
  AAV30_01695 [AKF74968.1]
GT119
  AAV30_01340 [AKF74901.1]
  AAV30_11835 [AKF76805.1]
  AAV30_02170 [AKF75057.1]
  AAV30_12010 [AKF76837.1]
GT122
  AAV30_03200 [AKF75247.1]
GTnc
  AAV30_15585 [AKF77476.1]
  AAV30_01465 [AKF74923.1]
  AAV30_15575 [AKF77474.1]
PL1
  AAV30_00875 [AKF74820.1]
  AAV30_15495 [AKF77459.1]
PL9
  AAV30_02805 [AKF75173.1]
CE4
  AAV30_11090 [AKF76665.1]
  AAV30_06995 [AKF75918.1]
  AAV30_14370 [AKF77267.1]
  AAV30_18280 [AKF77948.1]
  AAV30_15260 [AKF77415.1]
CE7
  AAV30_17520 [AKF77825.1]
CE9
  AAV30_02900 [AKF75192.1]
CE14
  AAV30_08670 [AKF76230.1]
AA10
  AAV30_10580 [AKF76574.1]
CBM50
  AAV30_13085 [AKF77037.1]
  AAV30_08410 [AKF76180.1]
  AAV30_06385 [AKF75802.1]
  AAV30_06525 [AKF75828.1]
  AAV30_12430 [AKF76914.1]
  AAV30_12995 [AKF77021.1]
CBM50+CBM50
  AAV30_14470 [AKF77286.1]
  AAV30_09915 [AKF76455.1]
CBM50+CBM50+CBM50+CBM50
  AAV30_09805 [AKF76434.1]
CBM50+CBM50+CBM50+CBM50+CBM50
  AAV30_14495 [AKF77291.1]
CBM50+CBM50+GH18
  AAV30_12775 [AKF76978.1]
  AAV30_19100 [AKF78083.1]